A KEGG organism pathway
Organism: Oceanicoccus sagamiensis (Prokaryotes > Bacteria > other Gammaproteobacteria > Oceanicoccus)
Genes are placed on KEGG's reference pathway by orthology. The organism may not use every step.

[Reaction sequence 1]
Step 1: Phosphoenolpyruvate + D-Erythrose 4-phosphate => 2-Dehydro-3-deoxy-D-arabino-heptonate 7-phosphate. Phosphoenolpyruvate + D-Erythrose 4-phosphate + H2O <=> 2-Dehydro-3-deoxy-D-arabino-heptonate 7-phosphate + Orthophosphate (R01826, EC 2.5.1.54). Catalysed by 3-deoxy-7-phosphoheptulonate synthase: BST96_14705, BST96_18105, BST96_18225.
Step 2: 2-Dehydro-3-deoxy-D-arabino-heptonate 7-phosphate => 3-Dehydroquinate. 2-Dehydro-3-deoxy-D-arabino-heptonate 7-phosphate <=> 3-Dehydroquinate + Orthophosphate (R03083, EC 4.2.3.4). Catalysed by 3-dehydroquinate synthase: BST96_08805.
Step 3: 3-Dehydroquinate <=> 3-Dehydroshikimate. 3-Dehydroquinate <=> 3-Dehydroshikimate + H2O (R03084, EC 4.2.1.10). Catalysed by 3-dehydroquinate dehydratase II: BST96_05055.
Step 4: 3-Dehydroshikimate <=> Shikimate. Shikimate + NADP+ <=> 3-Dehydroshikimate + NADPH + H+ (R02413, EC 1.1.1.25). Catalysed by shikimate dehydrogenase: BST96_07930.
Step 5: Shikimate => Shikimate 3-phosphate. ATP + Shikimate <=> ADP + Shikimate 3-phosphate (R02412, EC 2.7.1.71). Catalysed by shikimate kinase: BST96_08800, BST96_12290.
Step 6: Shikimate 3-phosphate <=> 5-O-(1-Carboxyvinyl)-3-phosphoshikimate. Phosphoenolpyruvate + Shikimate 3-phosphate <=> Orthophosphate + 5-O-(1-Carboxyvinyl)-3-phosphoshikimate (R03460, EC 2.5.1.19). Catalysed by 3-phosphoshikimate 1-carboxyvinyltransferase: BST96_01595.
Step 7: 5-O-(1-Carboxyvinyl)-3-phosphoshikimate => Chorismate. 5-O-(1-Carboxyvinyl)-3-phosphoshikimate <=> Chorismate + Orthophosphate (R01714, EC 4.2.3.5). Catalysed by chorismate synthase: BST96_19625.

[Reaction sequence 2]
Step 1: Chorismate => Anthranilate. Chorismate + Ammonia <=> Anthranilate + Pyruvate + H2O (R00985, EC 4.1.3.27). Catalysed by anthranilate synthase component I: BST96_09375; anthranilate synthase component II: BST96_09380. Alternatively: Chorismate + L-Glutamine <=> Anthranilate + Pyruvate + L-Glutamate (R00986, EC 4.1.3.27). Catalysed by anthranilate synthase component I: BST96_09375; anthranilate synthase component II: BST96_09380.
Step 2: Anthranilate <=> N-(5-Phospho-D-ribosyl)anthranilate. N-(5-Phospho-D-ribosyl)anthranilate + Diphosphate <=> Anthranilate + 5-Phospho-alpha-D-ribose 1-diphosphate (R01073, EC 2.4.2.18). Catalysed by anthranilate phosphoribosyltransferase: BST96_09385.
Step 3: N-(5-Phospho-D-ribosyl)anthranilate <=> 1-(2-Carboxyphenylamino)-1-deoxy-D-ribulose 5-phosphate (R03509, EC 5.3.1.24). Catalysed by phosphoribosylanthranilate isomerase: BST96_18605.
Step 4: 1-(2-Carboxyphenylamino)-1-deoxy-D-ribulose 5-phosphate <=> Indoleglycerol phosphate. 1-(2-Carboxyphenylamino)-1-deoxy-D-ribulose 5-phosphate <=> Indoleglycerol phosphate + CO2 + H2O (R03508, EC 4.1.1.48). Catalysed by indole-3-glycerol phosphate synthase: trpC (BST96_09390).
Step 5: Indoleglycerol phosphate <=> L-Tryptophan. L-Serine + Indoleglycerol phosphate <=> L-Tryptophan + D-Glyceraldehyde 3-phosphate + H2O (R02722, EC 4.2.1.20). Catalysed by tryptophan synthase alpha chain: BST96_18595; tryptophan synthase beta chain: BST96_18600.

[Further reactions]
* Chorismate <=> Prephenate (R01715, EC 5.4.99.5). Catalysed by chorismate mutase / prephenate dehydratase: BST96_13490.
* Prephenate => Phenylpyruvate. Prephenate <=> Phenylpyruvate + H2O + CO2 (R01373, EC 4.2.1.51). Catalysed by chorismate mutase / prephenate dehydratase: BST96_13490.
* Phenylpyruvate <=> L-Phenylalanine. L-Phenylalanine + 2-Oxoglutarate <=> Phenylpyruvate + L-Glutamate (R00694, EC 2.6.1.1, 2.6.1.9). Catalysed by aspartate aminotransferase: BST96_07795; aspartate aminotransferase: BST96_14690; histidinol-phosphate aminotransferase: BST96_01470, BST96_01605.
* 3-(4-Hydroxyphenyl)pyruvate <=> L-Tyrosine. L-Tyrosine + 2-Oxoglutarate <=> 3-(4-Hydroxyphenyl)pyruvate + L-Glutamate (R00734, EC 2.6.1.1, 2.6.1.9). Catalysed by aspartate aminotransferase: BST96_07795; aspartate aminotransferase: BST96_14690; histidinol-phosphate aminotransferase: BST96_01470, BST96_01605.
* L-Arogenate => L-Phenylalanine. L-Arogenate <=> L-Phenylalanine + H2O + CO2 (R00691, EC 4.2.1.51). Catalysed by chorismate mutase / prephenate dehydratase: BST96_13490.
* Indoleglycerol phosphate <=> Indole. Indoleglycerol phosphate <=> Indole + D-Glyceraldehyde 3-phosphate (R02340, EC 4.2.1.20). Catalysed by tryptophan synthase alpha chain: BST96_18595; tryptophan synthase beta chain: BST96_18600.
* Indole => L-Tryptophan. L-Serine + Indole <=> L-Tryptophan + H2O (R00674, EC 4.2.1.20). Catalysed by tryptophan synthase alpha chain: BST96_18595; tryptophan synthase beta chain: BST96_18600.

This pathway is Phenylalanine, tyrosine and tryptophan biosynthesis - Oceanicoccus sagamiensis.
KEGG pathway osg00400
Class: Metabolism > Amino acid metabolism

[Modules complete in this genome]
* Shikimate pathway, phosphoenolpyruvate + erythrose-4P => chorismate (M00022)
* Tryptophan biosynthesis, chorismate => tryptophan (M00023)
